Pathway: Naphthalene degradation - Desulfococcus multivorans
KEGG pathway dml00626
Organism: Desulfococcus multivorans (Prokaryotes > Bacteria > Thermodesulfobacteriota > Desulfococcus)
Derived from the reference map by orthology, which does not show that the pathway is active here.
Class: Metabolism > Xenobiotics biodegradation and metabolism

[Reactions]
* 1-Hydroxymethylnaphthalene => 1-Naphthaldehyde. 1-Hydroxymethylnaphthalene + NAD+ <=> 1-Naphthaldehyde + NADH + H+ (R06917, EC 1.1.1.1). Catalysed by alcohol dehydrogenase: acdA8 (Dmul_28240); alcohol dehydrogenase, propanol-preferring: Dmul_16540; alcohol dehydrogenase: adh (Dmul_28270).
* (2-Naphthyl)methanol => 2-Naphthaldehyde. (2-Naphthyl)methanol + NAD+ <=> 2-Naphthaldehyde + NADH + H+ (R06927, EC 1.1.1.1). Catalysed by alcohol dehydrogenase: acdA8; alcohol dehydrogenase, propanol-preferring: Dmul_16540; alcohol dehydrogenase: adh.

[Compounds on the reference map, across all species]
Catechol; Succinyl-CoA; 2,5-Dihydroxybenzoate; Salicylate; Naphthalene; (2-Naphthyl)methanol; 2,3-Dihydroxytoluene; Naphthalene-1,2-diol; 1-Hydroxy-2-naphthoate; cis-1,2-Dihydronaphthalene-1,2-diol; Salicylaldehyde; trans-o-Hydroxybenzylidenepyruvate; 2-Hydroxychromene-2-carboxylate; 4-Methylcatechol; 1-Methylnaphthalene; cis-1,2-Dihydroxy-1,2-dihydro-8-methylnaphthalene; 1,2-Dihydroxy-8-methylnaphthalene; 2-Hydroxy-8-methylchromene-2-carboxylate; 2-Hydroxy-3-methylbenzalpyruvate; 3-Methylsalicylaldehyde; 3-Methylsalicylate; 1-Hydroxymethylnaphthalene; 1-Naphthaldehyde; 1-Naphthoic acid; cis-1,2-Dihydroxy-1,2-dihydro-8-carboxynaphthalene; 1,2-Dihydroxy-8-carboxynaphthalene; 2-Carboxy-2-hydroxy-8-carboxychromene; 2-Hydroxy-3-carboxybenzalpyruvate; 3-Formylsalicylic acid; 2-Hydroxyisophthalic acid; 2-Methylnaphthalene; 2-Naphthaldehyde; 4-Formylsalicylic acid; 2-Naphthoic acid; cis-1,2-Dihydroxy-1,2-dihydro-7-methylnaphthalene; 4-Methylsalicylate; cis-1,2-Dihydroxy-1,2-dihydro-7-hydroxymethylnaphthalene; 1,2-Dihydroxy-7-hydroxymethylnaphthalene; 2-Hydroxy-7-hydroxymethylchromene-2-carboxylate; 2-Hydroxy-4-hydroxymethylbenzalpyruvate; 4-Hydroxymethylsalicylaldehyde; 4-Hydroxymethylsalicylate; 4-Hydroxymethylcatechol; 5,6,7,8-Tetrahydro-2-naphthoic acid; cis-2-Carboxycyclohexyl-acetic acid; Decahydro-2-naphthoic acid; Tetralin; 2-Naphtylmethylsuccinic acid; Naphthyl-2-methyl-succinyl-CoA; Naphthyl-2-methylene-succinyl-CoA; Naphthyl-2-hydroxymethyl-succinyl CoA; Naphthyl-2-oxomethyl-succinyl-CoA; 2-Naphthoyl-CoA; 1,6-Naphthalenedisulfonic acid; 2,6-Naphthalenedisulfonic acid; 1,2-Dihydroxynaphthalene-6-sulfonate; (Z)-4-(2-Hydroxy-5-sulfonatophenyl)-2-oxo-3-butenoate; 5-Sulfosalicylate; 1-Naphthalenesulfonic acid; 2-Naphthalenesulfonic acid

[Related pathways]
* Tyrosine metabolism; Benzoate degradation; Xylene degradation
